# Cell cycle organisation > mitosis and meiosis > chromosome segregation > kinetochore proteins > NDC80 outer kinetochore complex > component SPC25

Organism: Amborella trichopoda
Source: MapMan bin assignment (PLAZA 5.0)

Genes assigned to this bin (1):
- ATR1152G034

Identifier: 13.3.2.3.2.3
Parent bin: Cell cycle organisation > mitosis and meiosis > chromosome segregation > kinetochore proteins > NDC80 outer kinetochore complex
